tRNA modification in Segatella copri DSM 18205

Genome GCF_020735445.1 (Bacteroidota); 36 of 67 orthologous groups present.

- DusA, tRNA-dihydrouridine synthase (COG0042; EC 1.3.1.91): LK433_RS02005 (WP_006848935.1, 328 aa)
- MiaA, tRNA A37 N6-isopentenylltransferase MiaA (COG0324; EC 2.5.1.75): LK433_RS06375 (WP_006847227.1, 299 aa), LK433_RS12275 (WP_228023609.1, 318 aa)
- MiaB, tRNA A37 methylthiotransferase MiaB (COG0621; EC 2.8.4.3): LK433_RS02755 (WP_006848118.1, 444 aa), LK433_RS07365 (WP_040553046.1, 472 aa), LK433_RS09145 (WP_006846480.1, 433 aa)
- TsaB, tRNA A37 threonylcarbamoyladenosine modification protein TsaB (COG1214): LK433_RS03420 (WP_040553267.1, 230 aa)
- TsaC, tRNA A37 threonylcarbamoyladenosine synthetase subunit TsaC/SUA5/YrdC (COG0009; EC 2.7.7.87): LK433_RS12100 (WP_006846336.1, 190 aa)
- TsaD, tRNA A37 threonylcarbamoyltransferase TsaD (COG0533; EC 2.3.1.234): LK433_RS08940 (WP_006849042.1, 341 aa)
- TsaE, tRNA A37 threonylcarbamoyladenosine biosynthesis protein TsaE (COG0802): LK433_RS13475 (WP_006847848.1, 136 aa)
- TcdA, tRNA A37 threonylcarbamoyladenosine dehydratase (COG1179): LK433_RS08660 (WP_006846441.1, 286 aa)
- TrmB, tRNA G46 N7-methylase TrmB (COG0220; EC 2.1.1.33): LK433_RS01310 (WP_040553112.1, 256 aa)
- TrmD, tRNA G37 N-methylase TrmD (COG0336; EC 2.1.1.228): LK433_RS07025 (WP_006847387.1, 224 aa)
- MnmA, tRNA U34 2-thiouridine synthase MnmA/TrmU, contains the PP-loop ATPase domain (COG0482; EC 2.8.1.13): LK433_RS06155 (WP_040552972.1, 359 aa)
- MnmE, tRNA U34 5-carboxymethylaminomethyl modifying GTPase MnmE/TrmE (COG0486): LK433_RS09540 (WP_040552549.1, 466 aa)
- MnmG, tRNA U34 5-carboxymethylaminomethyl modifying enzyme MnmG/GidA (COG0445): LK433_RS02100 (WP_006848915.1, 623 aa)
- PcnB, tRNA nucleotidyltransferase/poly(A) polymerase (COG0617; EC 2.7.7.72): LK433_RS13275 (WP_006849062.1, 480 aa)
- QueA, S-adenosylmethionine:tRNA-ribosyltransferase-isomerase (queuine synthetase) (COG0809; EC 2.4.99.17): LK433_RS10010 (WP_006846679.1, 424 aa), LK433_RS13230 (WP_006849071.1, 394 aa)
- QueC, 7-cyano-7-deazaguanine synthase (queuosine biosynthesis) (COG0603; EC 6.3.4.20): LK433_RS09125 (WP_006846476.1, 217 aa)
- QueD, 6-pyruvoyl-tetrahydropterin synthase (COG0720; EC 4.1.2.50): LK433_RS03245 (WP_006848010.1, 188 aa)
- QueE, 7-carboxy-7-deazaguanine synthase NrdG/QueE (COG0602; EC:4.3.99.3): LK433_RS07665 (WP_040553581.1, 171 aa)
- QueFC, NADPH-dependent 7-cyano-7-deazaguanine reductase QueF, C-terminal domain (COG0780; EC 1.7.1.13): LK433_RS06345 (WP_006847219.1, 151 aa)
- SpoU, tRNA G18 (ribose-2'-O)-methylase SpoU (COG0566; EC 2.1.1.34): LK433_RS02295 (WP_006848258.1, 179 aa), LK433_RS08240 (WP_006849290.1, 249 aa)
- TadA, tRNA(Arg) A34 adenosine deaminase TadA (COG0590; EC 3.5.4.33): LK433_RS01475 (WP_006847694.1, 155 aa), LK433_RS13515 (WP_006847857.1, 148 aa)
- RluF, tRNA(Tyr)-35 pseudouridylate synthase RluF (COG1187): LK433_RS05175 (WP_040553403.1, 477 aa)
- Tgt, Queuine/archaeosine tRNA-ribosyltransferase (COG0343; EC 2.4.2.29): LK433_RS07590 (WP_006849113.1, 375 aa)
- TilS, tRNA(Ile)-lysidine synthase TilS/MesJ or tRNA-C32 2-thiocytidine synthase TtcA (COG0037; EC 6.3.4.19;EC 2.8.1.-): LK433_RS10215 (WP_006846720.1, 449 aa), LK433_RS11895 (WP_040552705.1, 232 aa)
- Trm4, tRNA-C34 or C48 C5-methylase Trm4/Trm9 (COG0144; EC:2.1.1.229;EC 2.1.1.-): LK433_RS12880 (WP_006847781.1, 474 aa)
- TrmA, tRNA/tmRNA/rRNA uracil-C5-methylase, TrmA/RlmC/RlmD family (COG2265; EC 2.1.1.35;EC 2.1.1.189;EC 2.1.1.190): LK433_RS11565 (WP_006847012.1, 483 aa)
- Dcm, tRNA-C38 C5-methylase DNMT2/TRDMT1 (COG0270; EC 2.1.1.204): LK433_RS06770 (WP_006847319.1, 432 aa), LK433_RS07425 (WP_006847474.1, 624 aa), LK433_RS10560 (WP_006846786.1, 353 aa), LK433_RS10565 (WP_006846787.1, 379 aa)
- CmoM, tRNA-U34 5-carboxymethoxyuridine methylase CmoM (COG2227; EC:2.1.1.-): LK433_RS05575 (WP_006847050.1, 241 aa)
- TapT, tRNA-U47 aminocarboxypropyltransferase TapT (COG1187; EC:2.5.1.25): LK433_RS05175 (WP_040553403.1, 477 aa)
- TrmN6, tRNA1(Val) A37 N6-methylase TrmN6 (COG4123; EC 2.1.1.223): LK433_RS07600 (WP_006849116.1, 247 aa)
- TrmO, tRNA (Thr-GGU) A37 N6-methylase (COG1720; EC 2.1.1.-): LK433_RS12380 (WP_006846275.1, 226 aa)
- TrmR, tRNA 5-hydroxyU34 O-methylase TrmR/YrrM (COG4122; EC 2.1.1.-): LK433_RS02860 (WP_006848095.1, 212 aa)
- Trm14, tRNA-G6 N2-methylase Trm14 (COG0116; EC 2.1.1.256): LK433_RS12665 (WP_006847733.1, 522 aa)
- TruA, tRNA-U38,U39,U40 pseudouridine synthase TruA (COG0101; EC 5.4.99.12): LK433_RS10370 (WP_040552616.1, 248 aa)
- TruB, tRNA-U55 pseudouridine synthase TruB (COG0130; EC 5.4.99.25): LK433_RS13235 (WP_006849070.1, 238 aa)
- Tyw1, Wyosine [tRNA(Phe)-imidazoG37] synthetase (COG0731; EC 4.1.3.44): LK433_RS08085 (WP_040553825.1, 255 aa)
Not found in this genome: MiaE (COG4445), Bud32 (COG3642), Pcc1 (COG2892), Trm11 (COG1041), MnmC (COG4121), QueG (COG1600), CCA1 (COG1746), Cgi121 (COG1617), Gcd14 (COG2519), Pus10 (COG1258), SEN2 (COG1676), SelU (COG2603), Tan1 (COG1818), Thg1 (COG4021), TiaS (COG1571), TmcA (COG1444), TmcAL (COG1323), Trl1 (COG5324), Trm5 (COG2520), Trm7 (COG0293), TrmFO (COG1206), TrmJ (COG0565), CmoB (COG0500), TrmK (COG2384), TrmL (COG0219), TrmY (COG1901), Trm1 (COG1867), Trm10 (COG2419), TruD (COG0585), Tyw3 (COG1590),  (COG2117)
